Caffeine metabolism in Acinetobacter variabilis
Subsystem of 70346.7 (emmamglass/ProbioticsAndWomensHealth), a genome-scale metabolic model of Acinetobacter variabilis. It holds 8 reactions and 1 gene.
The model file names no subsystems; reactions are grouped by the subsystem or pathway that their identifiers have in BiGG, VMH, KEGG or MetaCyc, so a group may be only a fragment of its pathway.
The model names genes by KEGG entries, such as asz:ASN_2329. These are probably homologs, not this organism's own genes.

1. rxn07760 (rxn07760_c), EC 1.13.12.-
   1-Methylxanthine + NADPH + O2 + H+ -> H2O + NADP + Formaldehyde + XAN  (cytosol)
   Genes: asz:ASN_2329

2. rxn07746 (rxn07746_c), EC 1.13.12.-
   Caffeine + NADPH + O2 + H+ -> Theobromine + H2O + NADP + Formaldehyde  (cytosol)
   Genes: asz:ASN_2329

3. rxn07763 (rxn07763_c), EC 1.13.12.-
   Theophylline + NADH + O2 + H+ -> 3-Methylxanthine + H2O + NAD + Formaldehyde  (cytosol)
   Genes: asz:ASN_2329

4. rxn07745 (rxn07745_c), EC 1.13.12.-, 1.14.13.178
   NADH + O2 + H+ + Caffeine -> H2O + NAD + Formaldehyde + Theobromine  (cytosol)
   Genes: asz:ASN_2329

5. rxn07764 (rxn07764_c), EC 1.13.12.-
   NADPH + O2 + H+ + Theophylline -> H2O + NADP + Formaldehyde + 3-Methylxanthine  (cytosol)
   Genes: asz:ASN_2329

6. rxn07747 (rxn07747_c), EC 1.13.12.-
   Paraxanthine + NADH + O2 + H+ -> 7-Methylxanthine + H2O + NAD + Formaldehyde  (cytosol)
   Genes: asz:ASN_2329

7. rxn07759 (rxn07759_c), EC 1.13.12.-
   NADH + O2 + H+ + 1-Methylxanthine -> H2O + NAD + Formaldehyde + XAN  (cytosol)
   Genes: asz:ASN_2329

8. rxn07748 (rxn07748_c), EC 1.13.12.-
   NADPH + O2 + H+ + Paraxanthine -> H2O + NADP + Formaldehyde + 7-Methylxanthine  (cytosol)
   Genes: asz:ASN_2329